Tropane, piperidine and pyridine alkaloid biosynthesis - Salvia miltiorrhiza (redroot sage)
KEGG pathway smil00960
Organism: Salvia miltiorrhiza (redroot sage) (Eukaryotes > Plants > Eudicots > Mint family)
Derived from the reference map by orthology, which does not show that the pathway is active here.
Only part of this genome's gene assignments is listed here.
Class: Metabolism > Biosynthesis of other secondary metabolites

Reactions
Cadaverine => 5-Aminopentanal. Cadaverine + H2O + Oxygen <=> 5-Aminopentanal + Ammonia + Hydrogen peroxide (R06740, EC 1.4.3.21). Catalysed by primary-amine oxidase: 130991498, 131025699.
Phenylpyruvate => Phenyllactate. Phenyllactate + NAD+ <=> Phenylpyruvate + NADH + H+ (R01370, EC 1.1.1.237). Catalysed by hydroxyphenylpyruvate reductase: 130992480.
Phenylpyruvate => Phenyllactate. Phenyllactate + NADP+ <=> Phenylpyruvate + NADPH + H+ (R01371, EC 1.1.1.237). Catalysed by hydroxyphenylpyruvate reductase: 130992480.
L-Phenylalanine <=> Phenylpyruvate. L-Phenylalanine + 2-Oxoglutarate <=> Phenylpyruvate + L-Glutamate (R00694, EC 2.6.1.1, 2.6.1.5, 2.6.1.9). Catalysed by aspartate aminotransferase, chloroplastic: 131015595; tyrosine aminotransferase: 131009242, 131009243, 131009245, 131009249, 131012426; histidinol-phosphate aminotransferase: 130993727; aspartate aminotransferase, cytoplasmic: 130988336, 131003280, 131024931; aspartate aminotransferase, mitochondrial: 131012291.
N-Methylputrescine => 1-Methylpyrrolinium. N-Methylputrescine + Oxygen + H+ <=> 1-Methylpyrrolinium + Hydrogen peroxide + Ammonia (R04027, EC 1.4.3.21). Catalysed by primary-amine oxidase: 130991498, 131025699.
